Bacterial secretion system - Erwinia tracheiphila
KEGG pathway etp03070
Organism: Erwinia tracheiphila (Prokaryotes > Bacteria > Enterobacteria > Erwinia)
Genes are placed on KEGG's reference pathway by orthology. The organism may not use every step.
Only part of this genome's gene assignments is listed here.
Class: Environmental Information Processing > Membrane transport

[Genes]
- gspD (LU633_25290): general secretion pathway protein D [K02453]
- gspE (LU633_25295): type II secretion system ATPase GspE [K02454; EC 7.4.2.8]
- gspF (LU633_25300): general secretion pathway protein F [K02455]
- gspG (LU633_25305): general secretion pathway protein G [K02456]
- gspI (LU633_25310): general secretion pathway protein I [K02458]
- gspJ (LU633_25315): general secretion pathway protein J [K02459]
- gspL (LU633_25325): general secretion pathway protein L [K02461]
- LU633_25335: A24 family peptidase [K02464; EC 3.4.23.43, 2.1.1.-]
- gspS (LU633_25340): general secretion pathway protein S [K02465]
- secA (LU633_20905): preprotein translocase subunit SecA [K03070; EC 7.4.2.8]
- secB (LU633_24080): preprotein translocase subunit SecB [K03071]
- secD (LU633_22555): preprotein translocase subunit SecD [K03072]
- secE (LU633_01380): preprotein translocase subunit SecE [K03073]
- secF (LU633_22560): preprotein translocase subunit SecF [K03074]
- secG (LU633_03890): preprotein translocase subunit SecG [K03075]
- secY (LU633_02950): preprotein translocase subunit SecY [K03076]
- ffh (LU633_09355): signal recognition particle protein [K03106; EC 3.6.5.4]
- ftsY (LU633_23115): fused signal recognition particle receptor [K03110]
- tatA (LU633_24725): sec-independent protein translocase protein TatA [K03116]
- tatB (LU633_24720): sec-independent protein translocase protein TatB [K03117]
- tatC (LU633_24715): sec-independent protein translocase protein TatC [K03118]
- yajC (LU633_22550): preprotein translocase subunit YajC [K03210]
- yidC (LU633_25485): YidC/Oxa1 family membrane protein insertase [K03217]
- sctC (LU633_20645): type III secretion protein C [K03219]
- sctF (LU633_00885): type III secretion protein F [K03221]
- sctJ (LU633_20670): type III secretion protein J [K03222]
- sctL (LU633_20660): type III secretion protein L [K03223]
- sctN (LU633_20720): type III secretion system ATPase SctN [K03224; EC 7.4.2.8]
- sctR (LU633_20740): type III secretion protein R [K03226]
- sctS (LU633_20745): type III secretion protein S [K03227]
- sctT (LU633_20750): type III secretion protein T [K03228]
- sctU (LU633_20755): type III secretion protein U [K03229]
- tatE (LU633_08650): sec-independent protein translocase protein TatE [K03425]
- sctW (LU633_20705): type III secretion protein W [K04058]
- tssM (LU633_01210): type VI secretion system protein ImpL [K11891]
- tssM (LU633_14470): type VI secretion system protein ImpL [K11891]
- tssM (LU633_20375): type VI secretion system protein ImpL [K11891]
- tssJ (LU633_01195): type VI secretion system protein VasD [K11906]
- tssJ (LU633_20390): type VI secretion system protein VasD [K11906]
- tssH (LU633_01155): type VI secretion system protein VasG [K11907]
- tssH (LU633_20295): type VI secretion system protein VasG [K11907]
- secM (LU633_20910): secretion monitor [K13301]
